Lipopolysaccharide biosynthesis - Roseburia hominis
KEGG pathway rho00540
Organism: Roseburia hominis (Prokaryotes > Bacteria > Clostridia > Roseburia)
Genes are placed on KEGG's reference pathway by orthology. The organism may not use every step.
Class: Metabolism > Glycan biosynthesis and metabolism

[Reactions]
- Sedoheptulose 7-phosphate <=> D-glycero-beta-D-manno-Heptose 7-phosphate (R05645, EC 5.3.1.28). Catalysed by D-sedoheptulose 7-phosphate isomerase: RHOM_00895.
- Sedoheptulose 7-phosphate <=> D-glycero-alpha-D-manno-Heptose 7-phosphate (R09769, EC 5.3.1.28). Catalysed by D-sedoheptulose 7-phosphate isomerase: RHOM_00895.
- D-glycero-alpha-D-manno-Heptose 7-phosphate => D-glycero-alpha-D-manno-Heptose 1,7-bisphosphate. D-glycero-alpha-D-manno-Heptose 7-phosphate + ATP <=> D-glycero-alpha-D-manno-Heptose 1,7-bisphosphate + ADP (R09770, EC 2.7.1.168). Catalysed by D-glycero-alpha-D-manno-heptose-7-phosphate kinase: RHOM_00840.
